Pathway: Caprolactam degradation - Arachidicoccus terrestris
KEGG pathway atee00930
Organism: Arachidicoccus terrestris (Prokaryotes > Bacteria > Bacteroidota > Arachidicoccus)
Projected from a reference pathway through KEGG orthologs, so not all of it need apply to this organism.
Class: Metabolism > Xenobiotics biodegradation and metabolism

Reactions
* epsilon-Caprolactone => 6-Hydroxyhexanoic acid. epsilon-Caprolactone + H2O <=> 6-Hydroxyhexanoic acid (R03751, EC 3.1.1.17). Catalysed by gluconolactonase: K9M52_09230.
* 5-Carboxy-2-pentenoyl-CoA => (3S)-3-Hydroxyadipyl-CoA. 5-Carboxy-2-pentenoyl-CoA + H2O <=> (3S)-3-Hydroxyadipyl-CoA (R06942, EC 4.2.1.17). Catalysed by 3-hydroxyacyl-CoA dehydrogenase / enoyl-CoA hydratase / 3-hydroxybutyryl-CoA epimerase: K9M52_06435.
* (3S)-3-Hydroxyadipyl-CoA => 3-Oxoadipyl-CoA. (3S)-3-Hydroxyadipyl-CoA + NAD+ <=> 3-Oxoadipyl-CoA + NADH + H+ (R06941, EC 1.1.1.35). Catalysed by 3-hydroxyacyl-CoA dehydrogenase / enoyl-CoA hydratase / 3-hydroxybutyryl-CoA epimerase: K9M52_06435.
* Cyclohexyl isocyanide => N-Cyclohexylformamide. N-Cyclohexylformamide <=> Cyclohexyl isocyanide + H2O (R05771, EC 4.2.1.103). Catalysed by cyclohexyl-isocyanide hydratase: K9M52_02820.
